Cholesterol biosynthesis in Ceuthmochares aereus

Class: Steroid biosynthesis. Proteins placed by automatic annotation (unreviewed entries).

Member: diphosphomevalonate decarboxylase (EC 4.1.1.33). Genes: Mvd (CEUAER_R12513, A0A7L4KGU2)
  (R)-5-diphosphomevalonate + ATP = isopentenyl diphosphate + ADP + CO2 + phosphate [RHEA:23732]
Member: 7-dehydrocholesterol reductase (EC 1.3.1.21). Genes: Dhcr7 (CEUAER_R12286, A0A7L4K9D3)
  cholesterol + NADP(+) = 7-dehydrocholesterol + NADPH + H(+) [RHEA:23984]
  7-dehydrodesmosterol + NADPH + H(+) = desmosterol + NADP(+) [RHEA:46740]
Member: Delta(14)-sterol reductase (EC 1.3.1.70). Genes: Lbr (CEUAER_R10959, A0A7L4K3Q6)
  5alpha-cholest-8,14-dien-3beta-ol + NADPH + H(+) = 5alpha-cholest-8-en-3beta-ol + NADP(+) [RHEA:46456]
  4,4-dimethyl-8,14-cholestadien-3beta-ol + NADPH + H(+) = 4,4-dimethyl-5alpha-cholest-8-en-3beta-ol + NADP(+) [RHEA:46812]
  4,4-dimethyl-5alpha-cholesta-8,24-dien-3beta-ol + NADP(+) = 4,4-dimethyl-5alpha-cholesta-8,14,24-trien-3beta-ol + NADPH + H(+) [RHEA:18561]
